siroheme biosynthesis

Organism: Malus domestica
Source: MdomesticaCyc enzyme list, placed on PMN pathways by enzyme name (computationally predicted pathway/genome database)

Reaction steps:
1. S-adenosyl-L-methionine + uroporphyrinogen-III => H+ + S-adenosyl-L-homocysteine + precorrin-1 (EC 2.1.1.107; UROPORIIIMETHYLTRANSA-RXN)
   enzyme: S-adenosyl-L-methionine:uroporphyrinogen-III C-methyltransferase, encoded by MD07G1002800
2. S-adenosyl-L-methionine + precorrin-1 => S-adenosyl-L-homocysteine + precorrin-2 (EC 2.1.1.107; RXN-8675)
   enzyme: S-adenosyl-L-methionine:precorrin-1 C-methyltransferase, encoded by MD07G1002800
3. precorrin-2 + NAD+ => 2 H+ + sirohydrochlorin + NADH (EC 1.3.1.76; DIMETHUROPORDEHYDROG-RXN)
   no enzyme is linked to this step in the database
4. sirohydrochlorin + Fe2+ => 2 H+ + siroheme (EC 4.99.1.4; SIROHEME-FERROCHELAT-RXN)
   enzyme: sirohydrochlorin ferrochelatase, encoded by MD09G1028700, MD17G1030300

Genes (3): MD07G1002800, MD09G1028700, MD17G1030300

Identifier: PWY-5194
Pathway class: Porphyrin Compound Biosynthesis
Linked pathways: uroporphyrinogen-III -> tetrapyrrole biosynthesis I (from glutamate)
Evidence in the reference record: experimental

Summary (from the reference record of this pathway):
General background: Siroheme is an iron-containing isobacteriochlorin, a modified tetrapyrrole similar in structure to both heme and chlorophyll that was discovered in 1973 [PMID 4583265]. Siroheme is covalently coupled to an iron-sulfur cluster ([FeS]) to form an electronically integrated metallo-cofactor for delivering electrons to substrate. Siroheme biosynthesis starts by the same route as other tetrapyrroles (see tetrapyrrole biosynthesis I (from glutamate)) and branches out on the intermediate uroporphyrinogen-III. Methylation of uroporphyrinogen-III directs it toward siroheme biosynthesis (this pathway), a heme-like prosthetic group that is found in only two but indispensable plant enzymes, sulfite and nitrite reductases [PMID 9006913]. On the other side decarboxylation of uroporphyrinogen-III results in chlorophyllide a biosynthesis I (aerobic, light-dependent) [PMID 14633982] and/or heme biosynthesis II (anaerobic) [PMID 17416636]. About the pathway: For siroheme synthesis, methylation occurs at positions 2 and 7, forming dihydrosirohydrochlorin (also known as precorrin-2) [PMID 8953249] [PMID 9006913]. The enzyme that catalyzes this reaction(s), uroporphyrin III methyltransferase, requires S-adenosyl-L-methionine as a methyl donor, and has been located in the chloroplast which coincides with the localization of other tetrapyrrole biosynthetic enzymes as well as sulfite and nitrite reductase, for which siroheme constitutes a prosthetic group. For instance, through nitrate metabolism many diverse responses at the mRNA level in Arabidopsis thaliana have been demonstrated to occur that involve various enzymes of essential metabolic and signaling pathways [PMID 10948265]. In contrast to the trifunctional counterpart enzyme in bacteria the corresponding steps in plants are catalyzed by single enzymes [PMID 9006913]. The second step of the three step pathway to siroheme, the oxidation of precorrin-2 to sirohydrochlorin is catalyzed by precorrin-2 dehydrogenase, an enzyme that has not yet been characterized in plants. The final step, the chalation of ferrous iron to sirohydrochlorin forming siroheme is catalyzed by sirohydrochlorin ferrochelatase possessing an integral Fe-S center which has been discussed as indication to the close association with the metabolism of sulfur and iron [PMID 15545265].
